A KEGG organism pathway
Organism: Pseudomonas izuensis (Prokaryotes > Bacteria > other Gammaproteobacteria > Pseudomonas)
Genes are placed on KEGG's reference pathway by orthology. The organism may not use every step.

Reaction sequence 1:
1) Pyruvate + Thiamin diphosphate => 2-(alpha-Hydroxyethyl)thiamine diphosphate. Pyruvate + Thiamin diphosphate <=> 2-(alpha-Hydroxyethyl)thiamine diphosphate + CO2 (R00014, EC 1.2.4.1). Catalysed by pyruvate dehydrogenase E1 component: aceE (LAB08_R04220), mdeB (LAB08_R22940).
2) 2-(alpha-Hydroxyethyl)thiamine diphosphate + Enzyme N6-(lipoyl)lysine <=> [Dihydrolipoyllysine-residue acetyltransferase] S-acetyldihydrolipoyllysine + Thiamin diphosphate (R03270, EC 1.2.4.1). Catalysed by pyruvate dehydrogenase E1 component: aceE, mdeB.
3) [Dihydrolipoyllysine-residue acetyltransferase] S-acetyldihydrolipoyllysine => Acetyl-CoA + Enzyme N6-(dihydrolipoyl)lysine. Acetyl-CoA + Enzyme N6-(dihydrolipoyl)lysine <=> CoA + [Dihydrolipoyllysine-residue acetyltransferase] S-acetyldihydrolipoyllysine (R02569, EC 2.3.1.12). Catalysed by pyruvate dehydrogenase E2 component (dihydrolipoyllysine-residue acetyltransferase): aceF (LAB08_R04210).
- Alternative to steps 1-3: Pyruvate => Acetyl-CoA. Pyruvate + CoA + NAD+ <=> Acetyl-CoA + CO2 + NADH + H+ (R00209, EC 1.2.1.104). Catalysed by pyruvate dehydrogenase E1 component: aceE, mdeB; dihydrolipoyl dehydrogenase: lpdA (LAB08_R60120), lpdA (LAB08_R32670), lpdA (LAB08_R45120); pyruvate dehydrogenase E2 component (dihydrolipoyllysine-residue acetyltransferase): aceF.
4) Enzyme N6-(dihydrolipoyl)lysine <=> Enzyme N6-(lipoyl)lysine. Enzyme N6-(dihydrolipoyl)lysine + NAD+ <=> Enzyme N6-(lipoyl)lysine + NADH + H+ (R07618, EC 1.8.1.4). Catalysed by dihydrolipoyl dehydrogenase: lpdA.

Reaction sequence 2:
1) Octanoyl-[acp] => [Lipoyl-carrier protein E2]-N6-octanoyl-L-lysine. Octanoyl-[acp] + Lipoyl-carrier protein E2 <=> [Lipoyl-carrier protein E2]-N6-octanoyl-L-lysine + Acyl-carrier protein (R12427, EC 2.3.1.181). Catalysed by lipoyl(octanoyl) transferase: lipB (LAB08_R53700).
2) [Lipoyl-carrier protein E2]-N6-octanoyl-L-lysine => Enzyme N6-(dihydrolipoyl)lysine. [Lipoyl-carrier protein E2]-N6-octanoyl-L-lysine + [Fe-S] cluster scaffold protein carrying a [4Fe-4S]2+ cluster + 2 S-Adenosyl-L-methionine + 2 Reduced [2Fe-2S] ferredoxin + 8 H+ <=> Enzyme N6-(dihydrolipoyl)lysine + [Fe-S] cluster scaffold protein + 2 Hydrogen sulfide + 4 Fe2+ + 2 L-Methionine + 2 5'-Deoxyadenosine + 2 Oxidized [2Fe-2S] ferredoxin (R12423, EC 2.8.1.8). Catalysed by lipoyl synthase: lipA (LAB08_R53690).
3) From the substrate of step 1: Octanoyl-[acp] => [Glycine cleavage system H]-N6-octanoyl-L-lysine. Octanoyl-[acp] + Glycine cleavage system H <=> [Glycine cleavage system H]-N6-octanoyl-L-lysine + Acyl-carrier protein (R12428, EC 2.3.1.181). Catalysed by lipoyl(octanoyl) transferase: lipB.
4) [Glycine cleavage system H]-N6-octanoyl-L-lysine => Dihydrolipoylprotein. [Glycine cleavage system H]-N6-octanoyl-L-lysine + [Fe-S] cluster scaffold protein carrying a [4Fe-4S]2+ cluster + 2 S-Adenosyl-L-methionine + 2 Reduced [2Fe-2S] ferredoxin + 8 H+ <=> Dihydrolipoylprotein + [Fe-S] cluster scaffold protein + 2 Hydrogen sulfide + 4 Fe2+ + 2 L-Methionine + 2 5'-Deoxyadenosine + 2 Oxidized [2Fe-2S] ferredoxin (R12424, EC 2.8.1.8). Catalysed by lipoyl synthase: lipA.

Reaction sequence 3:
1) Glycine + Lipoylprotein <=> [Protein]-S8-aminomethyldihydrolipoyllysine + CO2 (R03425, EC 1.4.4.2). Catalysed by glycine cleavage system P protein (glycine dehydrogenase): gcvP (LAB08_R48380), LAB08_R58120.
2) [Protein]-S8-aminomethyldihydrolipoyllysine + Tetrahydrofolate <=> Dihydrolipoylprotein + 5,10-Methylenetetrahydrofolate + Ammonia (R04125, EC 2.1.2.10). Catalysed by glycine cleavage system T protein (aminomethyltransferase): gcvT (LAB08_R48400), gcvT (LAB08_R58150).
3) Dihydrolipoylprotein <=> Lipoylprotein. Dihydrolipoylprotein + NAD+ <=> Lipoylprotein + NADH + H+ (R03815, EC 1.8.1.4). Catalysed by dihydrolipoyl dehydrogenase: lpdA.
4) From the substrate of step 2: Glycine + Tetrahydrofolate => Ammonia + 5,10-Methylenetetrahydrofolate. Glycine + Tetrahydrofolate + NAD+ <=> 5,10-Methylenetetrahydrofolate + Ammonia + CO2 + NADH + H+ (R01221, EC 1.4.1.27). Catalysed by glycine cleavage system P protein (glycine dehydrogenase): gcvP, LAB08_R58120; dihydrolipoyl dehydrogenase: lpdA; glycine cleavage system T protein (aminomethyltransferase): gcvT; glycine cleavage system H protein: gcvH (LAB08_R48370), gcvH (LAB08_R58140).

Further reactions:
- Links Enzyme N6-(dihydrolipoyl)lysine + 2-Methylpropanoyl-CoA and [Dihydrolipoyllysine-residue (2-methylpropanoyl)transferase] S-(2-methylpropanoyl)dihydrolipoyllysine. 2-Methylpropanoyl-CoA + Enzyme N6-(dihydrolipoyl)lysine <=> CoA + [Dihydrolipoyllysine-residue (2-methylpropanoyl)transferase] S-(2-methylpropanoyl)dihydrolipoyllysine (R02662, EC 2.3.1.168). Catalysed by 2-oxoisovalerate dehydrogenase E2 component (dihydrolipoyl transacylase): LAB08_R32660.
- Links Enzyme N6-(dihydrolipoyl)lysine + (S)-2-Methylbutanoyl-CoA and [Dihydrolipoyllysine-residue (2-methylpropanoyl)transferase] S-(2-methylbutanoyl)dihydrolipoyllysine. (S)-2-Methylbutanoyl-CoA + Enzyme N6-(dihydrolipoyl)lysine <=> CoA + [Dihydrolipoyllysine-residue (2-methylpropanoyl)transferase] S-(2-methylbutanoyl)dihydrolipoyllysine (R03174, EC 2.3.1.168). Catalysed by 2-oxoisovalerate dehydrogenase E2 component (dihydrolipoyl transacylase): LAB08_R32660.
- Links Enzyme N6-(dihydrolipoyl)lysine + 3-Methylbutanoyl-CoA and [Dihydrolipoyllysine-residue (2-methylpropanoyl)transferase] S-(3-methylbutanoyl)dihydrolipoyllysine. 3-Methylbutanoyl-CoA + Enzyme N6-(dihydrolipoyl)lysine <=> CoA + [Dihydrolipoyllysine-residue (2-methylpropanoyl)transferase] S-(3-methylbutanoyl)dihydrolipoyllysine (R04097, EC 2.3.1.168). Catalysed by 2-oxoisovalerate dehydrogenase E2 component (dihydrolipoyl transacylase): LAB08_R32660.
- 2-Oxoglutarate + Thiamin diphosphate => 3-Carboxy-1-hydroxypropyl-ThPP. 2-Oxoglutarate + Thiamin diphosphate <=> 3-Carboxy-1-hydroxypropyl-ThPP + CO2 (R00621, EC 1.2.4.2). Catalysed by 2-oxoglutarate dehydrogenase E1 component: LAB08_R36020, LAB08_R45140.
- 3-Carboxy-1-hydroxypropyl-ThPP + Enzyme N6-(lipoyl)lysine <=> [Dihydrolipoyllysine-residue succinyltransferase] S-succinyldihydrolipoyllysine + Thiamin diphosphate (R03316, EC 1.2.4.2). Catalysed by 2-oxoglutarate dehydrogenase E1 component: LAB08_R36020, LAB08_R45140.
- Links Thiamin diphosphate + 3-Methyl-2-oxobutanoic acid and 2-Methyl-1-hydroxypropyl-ThPP. 3-Methyl-2-oxobutanoic acid + Thiamin diphosphate <=> 2-Methyl-1-hydroxypropyl-ThPP + CO2 (R07599, EC 1.2.4.4). Catalysed by 2-oxoisovalerate dehydrogenase E1 component subunit alpha: LAB08_R32640; 2-oxoisovalerate dehydrogenase E1 component subunit beta: LAB08_R32650.
- Links 2-Methyl-1-hydroxypropyl-ThPP + Enzyme N6-(lipoyl)lysine and Thiamin diphosphate + [Dihydrolipoyllysine-residue (2-methylpropanoyl)transferase] S-(2-methylpropanoyl)dihydrolipoyllysine. 2-Methyl-1-hydroxypropyl-ThPP + Enzyme N6-(lipoyl)lysine <=> [Dihydrolipoyllysine-residue (2-methylpropanoyl)transferase] S-(2-methylpropanoyl)dihydrolipoyllysine + Thiamin diphosphate (R07600, EC 1.2.4.4). Catalysed by 2-oxoisovalerate dehydrogenase E1 component subunit alpha: LAB08_R32640; 2-oxoisovalerate dehydrogenase E1 component subunit beta: LAB08_R32650.
- Links Thiamin diphosphate + 4-Methyl-2-oxopentanoate and 3-Methyl-1-hydroxybutyl-ThPP. 4-Methyl-2-oxopentanoate + Thiamin diphosphate <=> 3-Methyl-1-hydroxybutyl-ThPP + CO2 (R07601, EC 1.2.4.4). Catalysed by 2-oxoisovalerate dehydrogenase E1 component subunit alpha: LAB08_R32640; 2-oxoisovalerate dehydrogenase E1 component subunit beta: LAB08_R32650.
- Links 3-Methyl-1-hydroxybutyl-ThPP + Enzyme N6-(lipoyl)lysine and Thiamin diphosphate + [Dihydrolipoyllysine-residue (2-methylpropanoyl)transferase] S-(3-methylbutanoyl)dihydrolipoyllysine. 3-Methyl-1-hydroxybutyl-ThPP + Enzyme N6-(lipoyl)lysine <=> [Dihydrolipoyllysine-residue (2-methylpropanoyl)transferase] S-(3-methylbutanoyl)dihydrolipoyllysine + Thiamin diphosphate (R07602, EC 1.2.4.4). Catalysed by 2-oxoisovalerate dehydrogenase E1 component subunit alpha: LAB08_R32640; 2-oxoisovalerate dehydrogenase E1 component subunit beta: LAB08_R32650.
- Links Thiamin diphosphate + (S)-3-Methyl-2-oxopentanoic acid and 2-Methyl-1-hydroxybutyl-ThPP. (S)-3-Methyl-2-oxopentanoic acid + Thiamin diphosphate <=> 2-Methyl-1-hydroxybutyl-ThPP + CO2 (R07603, EC 1.2.4.4). Catalysed by 2-oxoisovalerate dehydrogenase E1 component subunit alpha: LAB08_R32640; 2-oxoisovalerate dehydrogenase E1 component subunit beta: LAB08_R32650.
- Links 2-Methyl-1-hydroxybutyl-ThPP + Enzyme N6-(lipoyl)lysine and Thiamin diphosphate + [Dihydrolipoyllysine-residue (2-methylpropanoyl)transferase] S-(2-methylbutanoyl)dihydrolipoyllysine. 2-Methyl-1-hydroxybutyl-ThPP + Enzyme N6-(lipoyl)lysine <=> [Dihydrolipoyllysine-residue (2-methylpropanoyl)transferase] S-(2-methylbutanoyl)dihydrolipoyllysine + Thiamin diphosphate (R07604, EC 1.2.4.4). Catalysed by 2-oxoisovalerate dehydrogenase E1 component subunit alpha: LAB08_R32640; 2-oxoisovalerate dehydrogenase E1 component subunit beta: LAB08_R32650.
- [Dihydrolipoyllysine-residue succinyltransferase] S-glutaryldihydrolipoyllysine => Enzyme N6-(dihydrolipoyl)lysine + Glutaryl-CoA. Glutaryl-CoA + Enzyme N6-(dihydrolipoyl)lysine <=> CoA + [Dihydrolipoyllysine-residue succinyltransferase] S-glutaryldihydrolipoyllysine (R02571, EC 2.3.1.61). Catalysed by 2-oxoglutarate dehydrogenase E2 component (dihydrolipoamide succinyltransferase): odhB (LAB08_R45130).
- [Dihydrolipoyllysine-residue succinyltransferase] S-succinyldihydrolipoyllysine => Succinyl-CoA + Enzyme N6-(dihydrolipoyl)lysine. Succinyl-CoA + Enzyme N6-(dihydrolipoyl)lysine <=> CoA + [Dihydrolipoyllysine-residue succinyltransferase] S-succinyldihydrolipoyllysine (R02570, EC 2.3.1.61). Catalysed by 2-oxoglutarate dehydrogenase E2 component (dihydrolipoamide succinyltransferase): odhB.

This pathway is Lipoic acid metabolism - Pseudomonas izuensis.
KEGG pathway piz00785
Class: Metabolism > Metabolism of cofactors and vitamins

Modules complete in this genome:
- Glycine cleavage system (M00621)
- Pyruvate oxidation, pyruvate => acetyl-CoA (M00307)
- Lipoic acid biosynthesis, plants and bacteria, octanoyl-ACP => dihydrolipoyl-E2/H (M00881)
